DNA damage response > mismatch repair (MMR) > MSH2-x mismatch repair heterodimer components > component MSH3
Gossypium hirsutum, MapMan bin assignment (PLAZA 5.0)

Identifier: 14.7.1.2
Parent bin: DNA damage response > mismatch repair (MMR) > MSH2-x mismatch repair heterodimer components

Genes assigned to this bin (2):
- Gohir.D12G259600
- Gohir.A12G258300
